# Cell wall organisation > sporopollenin > biosynthesis > acyl-CoA synthetase (ACS5)

Organism: Erigeron canadensis
Source: MapMan bin assignment (PLAZA 5.0)

Genes assigned to this bin (1):
- ECA233G5612

Identifier: 21.8.1.3
Parent bin: Cell wall organisation > sporopollenin > biosynthesis
